Organism: Zea mays B73
Source: MaizeGDB_E2P2_B73 E2P2 pathway table (computationally predicted pathway/genome database)

Reactions in order:
1. 4-coumarate + coenzyme A + ATP => (E)-4-coumaroyl-CoA + AMP + diphosphate (EC 6.2.1.12)
   enzyme: 4-coumarate--CoA ligase, encoded by Zm00001eb002380, Zm00001eb004210, Zm00001eb040790, Zm00001eb178360, Zm00001eb187910, Zm00001eb233720, Zm00001eb298620, Zm00001eb389420
2. 3 H+ + (E)-4-coumaroyl-CoA + 3 malonyl-CoA => naringenin chalcone + 3 CO2 + 4 coenzyme A (EC 2.3.1.74)
   enzyme: chalcone synthase, encoded by Zm00001eb045460, Zm00001eb198030, Zm00001eb198080, Zm00001eb221390
3. naringenin chalcone => (2S)-naringenin (EC 5.5.1.6)
   enzyme: chalcone isomerase, encoded by Zm00001eb062510, Zm00001eb107290, Zm00001eb163860, Zm00001eb193130, Zm00001eb238460, Zm00001eb256920, Zm00001eb373710
4. (2S)-naringenin + a reduced [NADPH-hemoprotein reductase] + dioxygen => 2-hydroxynaringenin + an oxidized [NADPH-hemoprotein reductase] + H2O + H+ (EC 1.14.14.162)
   no enzyme is linked to this step in the database
5. 2-hydroxynaringenin <=> dibenzoylmethane (spontaneous)
6. UDP-α-D-glucose + dibenzoylmethane => 3-C-glucosyl-2,4,4',6-tetrahydroxydibenzoylmethane + UDP + H+ (EC 2.4.1.360)
   no enzyme is linked to this step in the database
7. UDP-α-D-glucose + 3-C-glucosyl-2,4,4',6-tetrahydroxydibenzoylmethane => 3,5-di-C-glucosyl-2,4,4',6-tetrahydroxydibenzoylmethane + UDP + H+ (EC 2.4.1.-)
   no enzyme is linked to this step in the database
8. 3,5-di-C-glucosyl-2,4,4',6-tetrahydroxydibenzoylmethane => vicenin-2 + H2O (EC 4.2.1.M14)
   no enzyme is linked to this step in the database
9. 3-C-glucosyl-2,4,4',6-tetrahydroxydibenzoylmethane => vitexin + H2O (EC 4.2.1.M14)
   no enzyme is linked to this step in the database
   follows step 6
10. 3-C-glucosyl-2,4,4',6-tetrahydroxydibenzoylmethane => isovitexin + H2O (EC 4.2.1.M14)
   no enzyme is linked to this step in the database
   follows step 6
11. 3-C-glucosyl-2,4,4',6-tetrahydroxydibenzoylmethane <=> 6-C-glucosyl-2-hydroxynaringenin (spontaneous)
   follows step 6
12. (E)-4-coumaroyl-CoA + NADPH + H+ => dihydro-4-coumaroyl-CoA + NADP+ (EC 1.3.1.117)
   no enzyme is linked to this step in the database
   follows step 1
13. dihydro-4-coumaroyl-CoA + 3 malonyl-CoA + 3 H+ => phloretin + 4 coenzyme A + 3 CO2 (EC 2.3.1.74)
   enzyme: chalcone synthase, encoded by Zm00001eb045460, Zm00001eb198030, Zm00001eb198080, Zm00001eb221390
14. UDP-α-D-glucose + phloretin => nothofagin + UDP + H+ (EC 2.4.1.360)
   no enzyme is linked to this step in the database
15. UDP-α-D-glucose + nothofagin => 3',5'-di-C-glucosylphloretin + UDP + H+ (EC 2.4.1.-)
   no enzyme is linked to this step in the database

Genes (19): Zm00001eb002380, Zm00001eb004210, Zm00001eb040790, Zm00001eb178360, Zm00001eb187910, Zm00001eb233720, Zm00001eb298620, Zm00001eb389420, Zm00001eb045460, Zm00001eb198030, Zm00001eb198080, Zm00001eb221390, Zm00001eb062510, Zm00001eb107290, Zm00001eb163860, Zm00001eb193130, Zm00001eb238460, Zm00001eb256920, Zm00001eb373710

Pathway name: flavonoid di-C-glucosylation

Identifier: PWY-7897
Pathway class: Flavonoid Biosynthesis
Expected taxonomic range: Magnoliopsida
Expected taxonomic range: Magnoliopsida
References: PMID 28370711, 26462718

Summary (from the reference record of this pathway):
General Background Most flavonoid glycosides are O-glycosides, in which the sugar is linked to the flavonoid skeleton by an oxygen atom. In C-glycossylated flavonoids the anomeric carbon of the sugar is directly bound to an aromatic ring carbon through a C-C bond [PMID 17404902, 16305533]. Unlike the O-glycosidic bonds, C-glycosidic bonds are resistant to acid hydrolysis and glycosidase cleavage, and thus exhibit different properties from other glycosides [PMID 26462718]. C-glycosylated compounds occur in many plants, including species of bryophytes, pteridophytes, gymnosperms, and angiosperms. In addition, C-glycosides of flavonoids have been found in many plants. For example, citrus plants contain a large amount of C-glycosylflavonoids in their fruits and leaves, including both mono- and di-C-glucosides [PMID 11397442, 17960080]. C-glycosylated flavonoids are known to have medicinal properties, including antioxidant, antitumor, hepatoprotective, antidiabetic, and anti-inflammatory activities, indicating the potential health benefits of these compounds [PMID 26462718]. About This Pathway The enzymes that form the C-C bond of C-glycosylated compounds are known as C-glycosyltransferases (CGTs). Several CGT genes were identified from citrus trees, including Citrus clementina (clementine), Citrus hanaju, Citrus japonica (Kumquat), Citrus sinensis (navel orange), Citrus trifoliata (trifoliate orange), and Citrus unshiu (satsuma mandarin). The enzymes were more than 95% identical to each other, and 48% and 44% identical to the enzymes from rice and buckwheat, respectively [PMID 28370711]. The genes from Citrus japonica and Citrus unshiu were recombinantly expressed and purified and their activity was studied in detail. Both enzymes could act on the open-circular form of the flavanone 2-hydroxynaringenin. While the product of this glycosylation can undergo dehydration to form vitexin and isovitexin (probably due to the activity of an uncharacterized enzyme), it could also be C-glucosylated again. The second glycosylation also requires the open circular form of the substrate, as the enzyme does not act on vitexin and isovitexin. The product of this second glucosylation can also undergo dehydration, forming vicenin-2. The results indicate that the citrus CGT is able to catalyze both the first C-glucosylation and the successive second C-glucosylation of flavonoids [PMID 28370711]. In addition to its activity against the open circular forms of 2-hydroxyflavanones such as 2-hydroxynaringenin and 2,5,7-trihydroxyflavanone, the enzyme was also active against flavonoids having 2',4',6'-trihydroxyacetophenone-like structures such as phloretin, 2,4,6-trihydroxybenzophenone, 2',4',6'-trihydroxyacetophenone, 2,4,6-trihydroxybenzaldehyde, and maclurin, although with 2',4',6'-trihydroxyacetophenone, 2,4,6-trihydroxybenzaldehyde, and maclurin the enzyme formed only mono-C-glucosides. UDP-xylose could be used as an alternative sugar donor [PMID 28370711]. The enzyme did not act on compounds without the 2',4',6'-trihydroxyacetophenone structure, such as (2S)-naringenin, apigenin, quercetin, isoliquiritigenin, n-propyl gallate, and 2,4'-dihydroxyacetophenone [PMID 28370711].
